Organism: Rattus norvegicus

Inferred computationally, by protein orthology, from the curated human pathway; names of forms and residue numbers follow that pathway's proteins.

Steps, following the curated links (steps without a link are placed after those that make their inputs):

Reaction 1: GUCA binds Ca2+ to form GUCA:Ca2+
Ca2+ [cytosol] + GUCA [photoreceptor disc membrane] -> GUCA:Ca2+ [photoreceptor disc membrane]
Where:
  GUCA = any of GUCA1A, GUCA1B
  GUCA:Ca2+ = any of GUCA1A:Ca2+, GUCA1B:Ca2+
  GUCA1A:Ca2+ = complex of GUCA1A, Ca2+
  GUCA1B:Ca2+ = complex of Ca2+, GUCA1B
References, PMID: 7983048, 9119368, 10037746

Reaction 2: GUCYs converts GTP to cGMP
GTP -> PPi + cGMP
Compartment: cytosol
Catalyst: GUCYs [photoreceptor disc membrane], guanylate cyclase activity (EC 4.6.1.2)
Activators (+): GUCA1A | GUCA1B
Inhibitors (-): GCAP1:Ca2+ | GCAP2:Ca2+ | GUCA:Ca2+ [photoreceptor disc membrane]
Where:
  cGMP = 3',5'-cyclic GMP(1-)
  GUCYs = any of Gucy2e, GUCY2F
  GCAP1:Ca2+ = complex of GUCA1A, 2 Ca2+
  GCAP2:Ca2+ = complex of 2 Ca2+, GUCA1B
References, PMID: 7983048, 9119368, 10037746, 7777544, 1356371
Followed by: step 3

Reaction 3: cGMP binds CNG channel to form cGMP:CNG channel
CNG channel [plasma membrane] + cGMP [cytosol] -> cGMP:CNG channel [plasma membrane]
Where:
  CNG channel = complex of 3 CNGA1, CNGB1
  cGMP:CNG channel = complex of CNG channel, cGMP
References, PMID: 1379636, 7682292

Reaction 4: METAP1/2 demethylates GNAT1
GNAT1(1-350) -> L-Met + GNAT1 (Met removed) (Gnat1)
Compartment: cytosol
Catalyst: METAP1/2, aminopeptidase activity (EC 3.4.11.-)
Where:
  L-Met = L-methionine zwitterion
  METAP1/2 = any of METAP1:2Co2+, METAP2:2Co2+
  METAP1:2Co2+ = complex of 2 Co2+, METAP1
  Co2+ = cobalt atom
  METAP2:2Co2+ = complex of METAP2, 2 Co2+
References, PMID: 7644482, 17636946, 17114291, 16274222

Reaction 5: NMT1/2 transfer MYS to GNAT1
GNAT1 (Met removed) (Gnat1) [cytosol] + MYS-CoA [cytosol] -> CoA-SH [cytosol] + N-(C14:0)-GNAT1 (Gnat1) [photoreceptor disc membrane]
Catalyst: NMT1/2 [cytosol], glycylpeptide N-tetradecanoyltransferase activity (EC 2.3.1.97)
Where:
  MYS-CoA = myristoyl-CoA(4-)
  CoA-SH = coenzyme A(4-)
  N-(C14:0)-GNAT1 (Gnat1): with N-myristoylglycine at 2
  NMT1/2 = any of NMT1, NMT2
References, PMID: 3006923, 9353336, 9506952

Reaction 6: GRK1,4,7 phosphorylate MII to p-MII
at-retinyl-RHO (Rho) [photoreceptor disc membrane] + 3 ATP [cytosol] -> p-S334,338,343-at-retinyl-RHO (Rho) [photoreceptor disc membrane] + 3 ADP [cytosol]
Catalyst: GRK1,4,7 [photoreceptor disc membrane], rhodopsin kinase activity (EC 2.7.11.14)
Inhibitors (-): S-farn-GRK1:RCVRN:Ca2+ [photoreceptor disc membrane] | Ca2+ [cytosol] | p-MII:SAG [photoreceptor disc membrane]
Where:
  at-retinyl-RHO (Rho): with N6-retinylidene-L-lysine at 296
  p-S334,338,343-at-retinyl-RHO (Rho): with O-phospho-L-serine at 334, O-phospho-L-serine at 338, O-phospho-L-serine at 343, N6-3,4-didehydroretinylidene-L-lysine at 296
  GRK1,4,7 = any of GRK4-1, S-farn-GRK1 (Grk1)
  S-farn-GRK1 (Grk1): with S-farnesyl-L-cysteine at 560
  S-farn-GRK1:RCVRN:Ca2+ = complex of Ca2+, S-farn-GRK1 (Grk1), RCVRN
  p-MII:SAG = complex of SAG, p-S334,338,343-at-retinyl-RHO (Rho)
References, PMID: 8812493, 22658984, 1387789, 15946941, 18803695, 11754336, 8626439, 3164688, 20430952
Follows, from another pathway: Rhodopsin activation

Reaction 7: CALM1:Ca2+ binds CNG channel
CNG channel [plasma membrane] + CALM1:4xCa2+ [cytosol] -> CALM1:Ca2+:CNG channel [plasma membrane]
Activators (+): Ca2+ [cytosol]
Where:
  CALM1:4xCa2+ = complex of 4 Ca2+, CALM1 (Calm3)
  CALM1:Ca2+:CNG channel = complex of CNG channel, CALM1:4xCa2+
References, PMID: 7525588, 7678445, 7526403

Reaction 8: FNTA:FNTB transfers FARN to GNGT1
FPP [cytosol] + GNGT1 [photoreceptor disc membrane] -> PPi [cytosol] + S-farn-GNGT1 [photoreceptor disc membrane]
Catalyst: FNTA:FNTB [cytosol], protein farnesyltransferase activity (EC 2.5.1.58)
Where:
  FPP = farnesyl diphosphate
  S-farn-GNGT1: with S-farnesyl-L-cysteine
  FNTA:FNTB = complex of FNTB, FNTA(2-379)
References, PMID: 11687658, 12036349, 8494894, 12825937

Reaction 9: PP2A dephosphorylates p-RHO to RHO
p-S334,338,343-RHO (Rho) [photoreceptor disc membrane] + 3 H2O [cytosol] -> RHO [photoreceptor disc membrane] + 3 Pi [cytosol]
Catalyst: PPEF1:Mg2+ [cytosol], protein serine/threonine phosphatase activity (EC 3.1.3.16)
Activators (+): Ca2+ [cytosol]
Inhibitors (-): p-MII:SAG [photoreceptor disc membrane]
Where:
  p-S334,338,343-RHO (Rho): with O-phospho-L-serine at 334, O-phospho-L-serine at 338, O-phospho-L-serine at 343
  PPEF1:Mg2+ = complex of PPEF1, Mg2+
References, PMID: 2550422, 9430683, 2540796, 11713293, 3164688, 2558719, 8706659
Leads on, in another pathway, to: 11-cis-retinal binds to rhodopsin

Reaction 10: GNAT1-GTP hydrolyses its bound GTP to GDP
GNAT1-GTP:PDE6 [photoreceptor disc membrane] + H2O [cytosol] -> PDE6 [photoreceptor disc membrane] + GNAT1-GDP [photoreceptor disc membrane] + Pi [cytosol]
Catalyst: GNAT1-GTP:PDE6 [photoreceptor disc membrane], GTPase activity (active unit: GNAT1(2-350)) (EC 3.6.5.-)
Activators (+): RGS9-1:GNB5:RGS9BP [photoreceptor disc membrane]
Where:
  GNAT1-GTP:PDE6 = complex of PDE6, GNAT1-GTP
  PDE6 = complex of PDE6A(2-860), 2 PDE6G, PDE6B(1-851)
  GNAT1-GTP = complex of GTP, N-ACYL-GNAT1
  N-ACYL-GNAT1 = any of N-(C12:0)-GNAT1 (Gnat1), N-(C14:1)-GNAT1 (Gnat1), N-(C14:2)-GNAT1 (Gnat1), N-(C14:0)-GNAT1 (Gnat1)
  N-(C12:0)-GNAT1 (Gnat1): with modified glycine residue at 2
  N-(C14:1)-GNAT1 (Gnat1): with N-(cis-delta 5)-tetradecaenoylglycine at 2
  N-(C14:2)-GNAT1 (Gnat1): with N-(cis,cis-delta 5,delta 8)-tetradecadienoylglycine at 2
  GNAT1-GDP = complex of GDP, N-ACYL-GNAT1
  RGS9-1:GNB5:RGS9BP = complex of GNB5-1, RGS9BP, Rgs9
References, PMID: 14702087, 19818506, 10676965, 9459445, 12119397, 16908407, 10564809, 10051575

Reaction 11: KAMKMT transfers 3xCH3 groups from 3xAdoMet to CALM1
3 SAM + CALM1 (Calm3) -> 3 SAH + Me3K116-CALM1 (Calm3)
Compartment: cytosol
Catalyst: CAMKMT, calmodulin-lysine N-methyltransferase activity (EC 2.1.1.60)
Where:
  SAM = S-adenosyl-L-methionine zwitterion
  SAH = S-adenosyl-L-homocysteine zwitterion
  Me3K116-CALM1 (Calm3): with N6,N6,N6-trimethyl-L-lysine at 116
References, PMID: 20975703

Reaction 12: at-retinyl is hydrolysed from p-MII:SAG to release atRAL
p-MII:SAG [photoreceptor disc membrane] + H2O [cytosol] -> p-RHO:SAG [photoreceptor disc membrane] + atRAL [photoreceptor disc membrane]
Where:
  p-RHO:SAG = complex of SAG, p-S334,338,343-RHO (Rho)
  atRAL = all-trans-retinal
References, PMID: 4772407

Genes (28): Calm3, Camkmt, Cnga1, Cngb1, Fnta, Fntb, Gnat1, Gnb5, Gngt1, Grk1, Grk4, Guca1a, Guca1b, Gucy2e, Gucy2f, Metap1, Metap2, Nmt1, Nmt2, Pde6a, Pde6b, Pde6g, Ppef1, Rcvrn, Rgs9, Rgs9bp, Rho, Sag

These steps make up the pathway: Inactivation, recovery and regulation of the phototransduction cascade
Reactome R-RNO-2514859; GO: regulation of opsin-mediated signaling pathway (GO:0022400)

Parent pathway: The phototransduction cascade

References, PMID: 22658984, 20430952